Molybdopterin biosynthesis in Gordonia humi

Class: Cofactor biosynthesis. Proteins placed by automatic annotation (unreviewed entries).

Member: molybdopterin molybdotransferase (EC 2.10.1.1). Genes: BKA16_004257 (A0A840EXG1), BKA16_003250 (A0A840F2J2)
  adenylyl-molybdopterin + molybdate = Mo-molybdopterin + AMP + H(+) [RHEA:35047]
Member: GTP 3',8-cyclase (EC 4.1.99.22). Genes: moaA (BKA16_003255, A0A840F2M1)
  GTP + AH2 + S-adenosyl-L-methionine = (8S)-3',8-cyclo-7,8-dihydroguanosine 5'-triphosphate + 5'-deoxyadenosine + L-methionine + A + H(+) [RHEA:49576]
Member: cyclic pyranopterin monophosphate synthase (EC 4.6.1.17). Genes: BKA16_003251 (A0A840F5C7)
  (8S)-3',8-cyclo-7,8-dihydroguanosine 5'-triphosphate = cyclic pyranopterin phosphate + diphosphate [RHEA:49580]
Other members. Genes: BKA16_003257 (A0A840EUV8)
